A KEGG organism pathway
Organism: Methylocella tundrae (Prokaryotes > Bacteria > Alphaproteobacteria > Methylocella)
Genes are placed on KEGG's reference pathway by orthology. The organism may not use every step.

Reactions
epsilon-Caprolactone => 6-Hydroxyhexanoic acid. epsilon-Caprolactone + H2O <=> 6-Hydroxyhexanoic acid (R03751, EC 3.1.1.83). Catalysed by epsilon-lactone hydrolase: bah (MTUNDRAET4_1429).
5-Carboxy-2-pentenoyl-CoA => (3S)-3-Hydroxyadipyl-CoA. 5-Carboxy-2-pentenoyl-CoA + H2O <=> (3S)-3-Hydroxyadipyl-CoA (R06942, EC 4.2.1.17). Catalysed by 3-hydroxyacyl-CoA dehydrogenase / enoyl-CoA hydratase / 3-hydroxybutyryl-CoA epimerase / enoyl-CoA isomerase: fadB (MTUNDRAET4_2142).
(3S)-3-Hydroxyadipyl-CoA => 3-Oxoadipyl-CoA. (3S)-3-Hydroxyadipyl-CoA + NAD+ <=> 3-Oxoadipyl-CoA + NADH + H+ (R06941, EC 1.1.1.35). Catalysed by 3-hydroxyacyl-CoA dehydrogenase / enoyl-CoA hydratase / 3-hydroxybutyryl-CoA epimerase / enoyl-CoA isomerase: fadB.

This pathway is Caprolactam degradation - Methylocella tundrae.
KEGG pathway mtun00930
Class: Metabolism > Xenobiotics biodegradation and metabolism
